Target: PRPF3
Organism: Homo sapiens
Evidence: text mining, prediction, high-throughput screens or automatic expansion of pathway diagrams; not curated as such by hand
Identifier: O43395
Protein name: U4/U6 small nuclear ribonucleoprotein Prp3

Text-mined or predicted regulation:
- Transcription factors without a cited paper, each regulates transcription of PRPF3: EGR1, ETS1, MITF, STAT1, TFAP2C [PAZAR, DoRothEA confidence D]; GLYR1 [ReMap, DoRothEA confidence D]; USF1 [ENCODE-proximal]